DTTP biosynthesis in Hymenobacter oligotrophus

Class: Pyrimidine metabolism. Proteins placed by automatic annotation (unreviewed entries).

Member: thymidylate synthase (EC 2.1.1.45). Genes: thyA (D3Y59_04035, A0A3B7QWW4)
  dUMP + (6R)-5,10-methylene-5,6,7,8-tetrahydrofolate = 7,8-dihydrofolate + dTMP [RHEA:12104]
